Organism: Flavobacterium rakeshii. Proteins placed by automatic annotation (unreviewed entries).

Member: enoyl-[acyl-carrier-protein] reductase (NADH) (EC 1.3.1.9); trans-2-enoyl-CoA reductase (NAD(+)) (EC 1.3.1.44). Genes: fabV (GN157_00635, A0A6N8H8F7)
  a 2,3-saturated acyl-[ACP] + NAD(+) = a (2E)-enoyl-[ACP] + NADH + H(+) [RHEA:10240]
  a 2,3-saturated acyl-CoA + NAD(+) = a (2E)-enoyl-CoA + NADH + H(+) [RHEA:18177]
Member: beta-ketoacyl-[acyl-carrier-protein] synthase III (EC 2.3.1.180). Genes: fabH (GN157_07625, A0A6N8HEJ0), fabH (GN157_17080, A0A6N8HIB1)
  malonyl-[ACP] + acetyl-CoA + H(+) = 3-oxobutanoyl-[ACP] + CO2 + CoA [RHEA:12080]
Member: 3-oxoacyl-[acyl-carrier-protein] reductase (EC 1.1.1.100). Genes: fabG (GN157_02225, A0A6N8H7D0)
  a (3R)-hydroxyacyl-[ACP] + NADP(+) = a 3-oxoacyl-[ACP] + NADPH + H(+) [RHEA:17397]
Member: beta-ketoacyl-[acyl-carrier-protein] synthase I (EC 2.3.1.41); beta-ketoacyl-[acyl-carrier-protein] synthase II (EC 2.3.1.179). Genes: fabF (GN157_13915, A0A6N8HGE1), fabF (GN157_17375, A0A6N8HIK0)
  a fatty acyl-[ACP] + malonyl-[ACP] + H(+) = a 3-oxoacyl-[ACP] + holo-[ACP] + CO2 [RHEA:22836]
  (9Z)-hexadecenoyl-[ACP] + malonyl-[ACP] + H(+) = 3-oxo-(11Z)-octadecenoyl-[ACP] + holo-[ACP] + CO2 [RHEA:55040]
Other members. Genes: accB (GN157_17075, A0A6N8HI40), acpP (GN157_17370, A0A6N8HIA9)

Pathway: fatty acid biosynthesis (lipid metabolism) in Flavobacterium rakeshii.
